# Carbohydrate metabolism > fermentation > lactic acid fermentation

Organism: Daucus carota
Source: MapMan bin assignment (PLAZA 5.0)

Carbohydrate metabolism > fermentation > lactic acid fermentation > L-lactate dehydrogenase (2):
- DCAR_027785
- DCAR_006822

Identifier: 3.11.2
Parent bin: Carbohydrate metabolism > fermentation
Child terms with annotated genes: Carbohydrate metabolism > fermentation > lactic acid fermentation > L-lactate dehydrogenase (2)
